LPS lipid A biosynthesis in Mumia zhuanghuii

Class: Bacterial outer membrane biogenesis. Proteins placed by automatic annotation (unreviewed entries).

Member: UDP-N-acetylglucosamine diphosphorylase (EC 2.7.7.23); glucosamine-1-phosphate N-acetyltransferase (EC 2.3.1.157). Genes: glmU (FE697_011580, A0A5Q6RYE0)
  N-acetyl-alpha-D-glucosamine 1-phosphate + UTP + H(+) = UDP-N-acetyl-alpha-D-glucosamine + diphosphate [RHEA:13509]
  alpha-D-glucosamine 1-phosphate + acetyl-CoA = N-acetyl-alpha-D-glucosamine 1-phosphate + CoA + H(+) [RHEA:13725]
Member: glucosamine-1-phosphate N-acetyltransferase (EC 2.3.1.157); UDP-N-acetylglucosamine diphosphorylase (EC 2.7.7.23). Genes: glmU (FHE65_19325, A0A5C4MB91)
  alpha-D-glucosamine 1-phosphate + acetyl-CoA = N-acetyl-alpha-D-glucosamine 1-phosphate + CoA + H(+) [RHEA:13725]
  N-acetyl-alpha-D-glucosamine 1-phosphate + UTP + H(+) = UDP-N-acetyl-alpha-D-glucosamine + diphosphate [RHEA:13509]
